Organism: Ruegeria marisrubri. Proteins placed by automatic annotation (unreviewed entries).

Sub-pathway: 1-deoxy-D-xylulose 5-phosphate from D-glyceraldehyde 3-phosphate and pyruvate
Step 1 of 1: 1-deoxy-D-xylulose-5-phosphate synthase (EC 2.2.1.7). Genes: dxs (AVO45_09295, A0A0X3TR19)
  D-glyceraldehyde 3-phosphate + pyruvate + H(+) = 1-deoxy-D-xylulose 5-phosphate + CO2 [RHEA:12605]

Pathway: 1-deoxy-D-xylulose 5-phosphate biosynthesis (metabolic intermediate biosynthesis) in Ruegeria marisrubri.
